γ-glutamyl cycle

Organism: Zea mays CML103
Source: MaizeGDB_E2P2_CML103 E2P2 pathway table (computationally predicted pathway/genome database)

Identifier: PWY-4041
Synonyms: glutathione metabolism
Pathway class: Reductant Biosynthesis
Sub-pathways: glutathione biosynthesis
Evidence in the reference record: computational

Summary (from the reference record of this pathway):
General background: The γ-glutamyl cycle has long been regarded as a glutathione-dependent amino acid transport system across membranes into cells such as L-cysteine, L-methionine, and L-glutamine [PMID 5274454]. Others have considered the cycle as a producer of extracellular signals, i.e. gamma-glutamyl amino acids, that are converted, for example to 5-oxoproline, which activates uptake and/or metabolism of amino acids [PMID 2575355]. In either case it has been demonstrated that the γ-glutamyl cycle links the intracellular glutathione biosynthesis and the consumption of glutathione, which represents the major thiol and reductant in eukaryotic organisms. About the pathway: The first step in the cycle comprises the formation of γ-glutamyl amino acids by cleaving the γ-peptide bond between glutamate and cysteine. The enzyme(s), i.e. γ-glutamyltransferase (GGT - syn. γ-glutamyl transpeptidase, EC 2.3.2.2) has been identified and partially characterized in Arabidopsis thaliana. It has been shown that the two identified genes encoding GGT are differentially expressed indicating variant functions in special tissues [PMID 17316175]. The following steps catalyzed by γ-glutamylcyclotransferase and 5-oxoprolinase producing 5-oxoproline and L-glutamate, respectively. Those enzymes have not yet been characterized in Arabidopsis, but have been shown to be present in plants [PMID 9601076] [PMID 7445678] [PMID 16660609] [PMID 11302195]. The final steps to close the cycle are carried out by glutamate-cysteine ligase and glutathione-synthase. The formation of the amide linkage between cycsteine and glutamate is catalyzed by the glutamate-cysteine ligase; the reaction has been regarded as rate-limiting step in the formation of glutathione and was characterized in Arabidopsis thaliana [PMID 1112810] [PMID 7937837]. Glutathione synthetase is a physiological dimer and catalyzes the ATP-dependent conversion of L-γ-glutamylcysteine to glutathione. The enzyme has been found and characterized in Arabidopsis confirming its molecular function by recombinant expressed protein and functional complementation of glutathione synthase deficient heterologous organisms [PMID 8612643] [PMID 8914526] [PMID 15302873].

Reactions in order:
1. L-cysteinylglycine + H2O => L-cysteine + glycine (EC 3.4.13.18; RXN-6622)
   no enzyme is linked to this step in the database
   follows step 5
2. 5-oxo-L-proline + 2 H2O + ATP => H+ + L-glutamate + phosphate + ADP (EC 3.5.2.9; 5-OXOPROLINASE-ATP-HYDROLYSING-RXN)
   enzyme: 5-oxoprolinase (ATP-hydrolyzing), encoded by Zm00021ab021080
   follows step 6
[glutathione biosynthesis]
3. L-glutamate + L-cysteine + ATP => γ-L-glutamyl-L-cysteine + ADP + phosphate + H+ (EC 6.3.2.2; GLUTCYSLIG-RXN)
   enzyme: glutamate--cysteine ligase, encoded by Zm00021ab238730, Zm00021ab269110, Zm00021ab361540
4. glycine + γ-L-glutamyl-L-cysteine + ATP => glutathione + ADP + phosphate + H+ (EC 6.3.2.3; GLUTATHIONE-SYN-RXN)
   enzyme: glutathione synthase, encoded by Zm00021ab115720, Zm00021ab115800, Zm00021ab115830, Zm00021ab115870, Zm00021ab115900, Zm00021ab115920, Zm00021ab115980, Zm00021ab138770
5. glutathione + a proteinogenic amino acid => an α-(γ-L-glutamyl)-L-amino acid + L-cysteinylglycine (EC 2.3.2.2; RXN-6601)
   enzyme: gamma-glutamyltransferase, encoded by Zm00021ab081290, Zm00021ab118630, Zm00021ab303080, Zm00021ab341850
6. an α-(γ-L-glutamyl)-L-amino acid => an L-amino acid + 5-oxo-L-proline (EC 4.3.2.9; GAMMA-GLUTAMYLCYCLOTRANSFERASE-RXN)
   enzyme: gamma-glutamylcyclotransferase, encoded by Zm00021ab204920, Zm00021ab244390, Zm00021ab274180, Zm00021ab313450, Zm00021ab320050, Zm00021ab431150, Zm00021ab431600

Genes (23): Zm00021ab021080, Zm00021ab238730, Zm00021ab269110, Zm00021ab361540, Zm00021ab115720, Zm00021ab115800, Zm00021ab115830, Zm00021ab115870, Zm00021ab115900, Zm00021ab115920, Zm00021ab115980, Zm00021ab138770, Zm00021ab081290, Zm00021ab118630, Zm00021ab303080, Zm00021ab341850, Zm00021ab204920, Zm00021ab244390, Zm00021ab274180, Zm00021ab313450, Zm00021ab320050, Zm00021ab431150, Zm00021ab431600
